RNA polymerase - Clostridium scindens
KEGG pathway csci03020
Organism: Clostridium scindens (Prokaryotes > Bacteria > Clostridia > Lachnoclostridium)
Derived from the reference map by orthology, which does not show that the pathway is active here.
Class: Genetic Information Processing > Transcription

Genes
- rpoB (HDCHBGLK_00796): DNA-directed RNA polymerase subunit beta [K03043; EC 2.7.7.6]
- rpoC (HDCHBGLK_00795): DNA-directed RNA polymerase subunit beta' [K03046; EC 2.7.7.6]
- rpoA (HDCHBGLK_00507): DNA-directed RNA polymerase subunit alpha [K03040; EC 2.7.7.6]
- rpoZ (HDCHBGLK_02880): DNA-directed RNA polymerase subunit omega [K03060; EC 2.7.7.6]
